Organism: Methanofollis tationis. Proteins placed by automatic annotation (unreviewed entries).

Sub-pathway: CoA from (R)-pantothenate
Step 3 of 5: phosphopantothenoylcysteine decarboxylase (EC 4.1.1.36); phosphopantothenate--cysteine ligase (CTP) (EC 6.3.2.5). Genes: coaBC (HWN36_10870, A0A7K4HRB1)
  N-[(R)-4-phosphopantothenoyl]-L-cysteine + H(+) = (R)-4'-phosphopantetheine + CO2 [RHEA:16793]
  (R)-4'-phosphopantothenate + L-cysteine + CTP = N-[(R)-4-phosphopantothenoyl]-L-cysteine + CMP + diphosphate + H(+) [RHEA:19397]
Step 4 of 5: pantetheine-phosphate adenylyltransferase (EC 2.7.7.3). Genes: coaD (HWN36_06140, A0A7K4HNN3)
  (R)-4'-phosphopantetheine + ATP + H(+) = 3'-dephospho-CoA + diphosphate [RHEA:19801]

Not placed at a step:
Member: aspartate 1-decarboxylase (EC 4.1.1.11); tyrosine decarboxylase (EC 4.1.1.25). Genes: mfnA (HWN36_04230, A0A7K4HMN4)
  L-aspartate + H(+) = beta-alanine + CO2 [RHEA:19497]
  L-tyrosine + H(+) = tyramine + CO2 [RHEA:14345]
Member: 4-phosphopantoate--beta-alanine ligase (EC 6.3.2.36). Genes: HWN36_10860 (A0A7K4HRC3)
  (R)-4-phosphopantoate + beta-alanine + ATP = (R)-4'-phosphopantothenate + AMP + diphosphate + H(+) [RHEA:27930]
Member: pantoate kinase (EC 2.7.1.169). Genes: HWN36_10865 (A0A7K4HSE6)
  (R)-pantoate + ATP = (R)-4-phosphopantoate + ADP + H(+) [RHEA:28246]
Member: GTP-dependent dephospho-CoA kinase (EC 2.7.1.237). Genes: HWN36_08305 (A0A7K4HPY8)
  3'-dephospho-CoA + GTP = GDP + CoA + H(+) [RHEA:61156]
Member: 2-dehydropantoate 2-reductase (EC 1.1.1.169). Genes: HWN36_00645 (A0A7K4HLQ4), HWN36_02955 (A0A7K4HLZ5)
  (R)-pantoate + NAD(+) = 2-dehydropantoate + NADH + H(+) [RHEA:61292]
  (R)-pantoate + NADP(+) = 2-dehydropantoate + NADPH + H(+) [RHEA:16233]

Pathway: coenzyme A biosynthesis (cofactor biosynthesis) in Methanofollis tationis.
